Organism: Wenxinia saemankumensis. Proteins placed by automatic annotation (unreviewed entries).

Sub-pathway: acetyl-CoA from acetate
Step 1 of 2: acetate kinase (EC 2.7.2.1). Genes: ackA (SAMN05444417_1811, A0A1M6E572), ackA (SAMN05444417_3356, A0A1M6HTR1)
  acetate + ATP = acetyl phosphate + ADP [RHEA:11352]

Pathway: acetyl-CoA biosynthesis (metabolic intermediate biosynthesis) in Wenxinia saemankumensis.
